Protein lipoylation via exogenous pathway in Furfurilactobacillus siliginis

Class: Protein modification. Proteins placed by automatic annotation (unreviewed entries).

Sub-pathway: protein N(6)-(lipoyl)lysine from lipoate
Step 1 of 2: lipoate--protein ligase (EC 6.3.1.20). Genes: IV55_GL001433 (A0A0R2LCW0), IV55_GL000027 (A0A0R2LDL3)
  L-lysyl-[lipoyl-carrier protein] + (R)-lipoate + ATP = N(6)-[(R)-lipoyl]-L-lysyl-[lipoyl-carrier protein] + AMP + diphosphate + H(+) [RHEA:49288]
